Organism: Helianthus annuus
Source: SunflowerCyc enzyme list, placed on PMN pathways by enzyme name (computationally predicted pathway/genome database)

Steps:
1. urate + NADH + H+ + dioxygen => (S)-5-hydroxyisourate + NAD+ + H2O (EC 1.14.13.113)
   enzyme: FAD-dependent urate hydroxylase, encoded by HanXRQChr13g0386961, HanXRQChr13g0386971
2. (S)-5-hydroxyisourate + H2O => (S)-2-oxo-4-hydroxy-4-carboxy-5-ureidoimidazoline + H+ (EC 3.5.2.17)
   enzyme: 5-hydroxyisourate hydrolase, encoded by HanXRQChr04g0123661
3. H+ + (S)-2-oxo-4-hydroxy-4-carboxy-5-ureidoimidazoline => (S)-(+)-allantoin + CO2 (EC 4.1.1.97)
   enzyme: 5-hydroxy-2-oxo-4-ureido-2,5-dihydro-1H imidazole-5-carboxylate decarboxylase, encoded by HanXRQChr04g0123661

Genes (3): HanXRQChr13g0386961, HanXRQChr13g0386971, HanXRQChr04g0123661

The pathway described above is: urate conversion to allantoin II

Identifier: PWY-7394
Pathway class: Urate Degradation
Linked pathways: (S)-(+)-allantoin -> Allantoin Degradation
Evidence in the reference record: computational

Summary (from the reference record of this pathway):
Summary from MetaCyc:

The purine degradation pathway plays an important role in nitrogen metabolism in most organisms. The final product of de novo purine biosynthesis, IMP, is degraded through sequential enzymatic steps into urate, which contains a high level of nitrogen [PMID 11891236] (see purine nucleotides degradation II (aerobic)). In most organisms, including some bacteria, plants, and certain animals, urate is metabolized via a common pathway, producing the stereospecific form (S)-(+)-allantoin as the final product [PMID 16317038]. Some organisms that are not able to degrade urate include humans, apes, birds and reptiles [PMID 16462750].

It has previously been thought that allantoin is formed from urate in a single step, catalyzed by urate oxidase. However, it is now established that the process involves three different enzymes [PMID 16462750]. In the first step of the pathway urate is oxidized to (S)-5-hydroxyisourate. There are four analogous types of urate hydroxylase enzymes, all of which hydroxylate urate to (S)-5-hydroxyisourate. The first type, encoded by the G-10284 gene, was discovered in Glycine max [PMID 16593585]. The other three types are represented by the HpxO from Klebsiella pneumoniae [PMID 19260710], HpyO from Xanthomonas campestris [PMID 23760935], and PuuD from Agrobacterium tumefaciens [PMID 26349049].

(S)-5-hydroxyisourate is relatively unstable, and indeed decomposes in vitro to yield allantoin. However, this spontaneous reaction is unlikely to be physiologically relevant, because spontaneous decomposition yields racemic allantoin, while organisms contain mostly the (S)-(+)-allantoin enantiomer.

An enzyme that catalyzes the hydrolysis of the N1-C6 bond of (S)-5-hydroxyisourate, forming (S)-2-oxo-4-hydroxy-4-carboxy-5-ureidoimidazoline, has been discovered and isolated from Glycine max [PMID 10567345]. An enzyme that catalyzes the decarboxylation of (S)-2-oxo-4-hydroxy-4-carboxy-5-ureidoimidazoline to (S)-(+)-allantoin was first discovered in mouse [PMID 16462750] and eventually purified from Klebsiella pneumoniae [PMID 20826786].
